# Multi-process regulation > phosphatidylinositol and inositol phosphate system > biosynthesis > phosphatidylinositol kinase activities > phosphatidylinositol 3-kinase (VPS34)

Organism: Erigeron canadensis
Source: MapMan bin assignment (PLAZA 5.0)

Genes assigned to this bin (1):
- ECA246G3761

Identifier: 27.5.1.4.1
Parent bin: Multi-process regulation > phosphatidylinositol and inositol phosphate system > biosynthesis > phosphatidylinositol kinase activities
